DNA damage response > homologous recombination repair (HR) > BRCC regulatory holo-complex > component BRCA2
Arabidopsis thaliana, MapMan bin assignment (MapMan store resource 532)

Identifier: 14.3.1.3
Parent bin: DNA damage response > homologous recombination repair (HR) > BRCC regulatory holo-complex

Genes assigned to this bin (2):
- BRCA2(IV) (BREAST CANCER 2 like 2A)
- BRCA2B (BRCA2-like B)
